Protein lipoylation via endogenous pathway in Microcystis aeruginosa NIES-843

Class: Protein modification. Proteins placed by automatic annotation (unreviewed entries).

Sub-pathway: protein N(6)-(lipoyl)lysine from octanoyl-[acyl-carrier-protein]
Step 1 of 2: lipoyl(octanoyl) transferase (EC 2.3.1.181). Genes: lipB (MAE_17720, B0JWB4)
  octanoyl-[ACP] + L-lysyl-[protein] = N(6)-octanoyl-L-lysyl-[protein] + holo-[ACP] + H(+) [RHEA:17665]
Step 2 of 2: lipoyl synthase (EC 2.8.1.8). Genes: lipA (MAE_53890, B0JGE5), lipA (MAE_08190, B0JQI2)
  [[Fe-S] cluster scaffold protein carrying a second [4Fe-4S](2+) cluster] + N(6)-octanoyl-L-lysyl-[protein] + 2 oxidized [2Fe-2S]-[ferredoxin] + 2 S-adenosyl-L-methionine + 4 H(+) = [[Fe-S] cluster scaffold protein] + N(6)-[(R)-dihydrolipoyl]-L-lysyl-[protein] + 4 Fe(3+) + 2 hydrogen sulfide + 2 5'-deoxyadenosine + 2 L-methionine + 2 reduced [2Fe-2S]-[ferredoxin] [RHEA:16585]
